A KEGG organism pathway
Organism: Cytobacillus oceanisediminis (Prokaryotes > Bacteria > Bacilli > Cytobacillus)
Projected from a reference pathway through KEGG orthologs, so not all of it need apply to this organism.

## Genes
- A361_21520: single-stranded-DNA-specific exonuclease RecJ [K07462; EC 3.1.-.-]
- A361_25615: single-stranded DNA-binding protein [K03111]
- A361_27080: single-stranded DNA-binding protein [K03111]
- A361_28730: single-stranded DNA-binding protein [K03111]
- A361_00020: DNA replication/repair protein RecF [K03629]
- A361_21085: DNA repair protein RecO [K03584]
- A361_00155: recombination protein RecR [K06187]
- A361_10085: DNA recombination/repair protein RecA [K03553]
- A361_22145: DNA polymerase I [K02335; EC 2.7.7.7]
- A361_21580: Holliday junction DNA helicase RuvA [K03550]
- A361_21575: Holliday junction DNA helicase RuvB [K03551; EC 5.6.2.4]
- A361_09480: ATP-dependent DNA helicase RecG [K03655; EC 5.6.2.4]
- A361_21425: hypothetical protein [K03581; EC 3.1.11.5]
- dnaE (A361_22240): DNA polymerase III subunit alpha [K02337; EC 2.7.7.7]
- polC (A361_09895): PolC-type DNA polymerase III [K03763; EC 2.7.7.7]
- A361_00010: DNA polymerase III subunit beta [K02338; EC 2.7.7.7]
- A361_17385: DNA polymerase III subunit beta [K02338; EC 2.7.7.7]
- A361_28510: DNA polymerase III subunit beta [K02338; EC 2.7.7.7]
- A361_00145: DNA polymerase III subunit gamma/tau [K02343; EC 2.7.7.7]
- A361_21235: DNA polymerase III subunit delta [K02340; EC 2.7.7.7]
- A361_00220: DNA polymerase III subunit delta' [K02341; EC 2.7.7.7]
- A361_05020: DNA polymerase III subunit epsilon [K02342; EC 2.7.7.7]
- A361_08065: DNA polymerase III subunit epsilon [K02342; EC 2.7.7.7]
- A361_25670: DNA polymerase III subunit epsilon [K02342; EC 2.7.7.7]
- A361_09410: primosomal protein N' [K04066; EC 5.6.2.4]

This pathway is Homologous recombination - Cytobacillus oceanisediminis.
KEGG pathway bon03440
Class: Genetic Information Processing > Replication and repair
